A KEGG organism pathway
Organism: Oryza sativa japonica (Japanese rice) (Eukaryotes > Plants > Monocots > Grass family)
Genes are placed on KEGG's reference pathway by orthology. The organism may not use every step.

[Genes]
136351080: probable serine acetyltransferase 1 [K00640; EC 2.3.1.30]
P0690B02.9 (4324655): serine O-acetyltransferase 1 [K00640; EC 2.3.1.30]
OJ1006F06.16 (4331528): serine O-acetyltransferase 2 [K00640; EC 2.3.1.30]
SAT3 (4331861): serine O-acetyltransferase 3 [K00640; EC 2.3.1.30]
SAT4 (4331941): serine O-acetyltransferase 4 [K00640; EC 2.3.1.30]
SAT5 (4339425): serine O-acetyltransferase 5 [K00640; EC 2.3.1.30]

The pathway described above: Exopolysaccharide biosynthesis - Oryza sativa japonica (Japanese rice)
KEGG pathway osa00543
Class: Metabolism > Glycan biosynthesis and metabolism

Extracellular polysaccharides or exopolysaccharides (EPS) are diverse macromolecules synthesized by microorganisms and secreted into the surrounding environment. Major parts of biofilms for bacterial communities are formed by exopolysaccharides, such as colonic acid, alginate, Psl polysaccharide, poly-N-acetyl-glucosamine and vibrio polysaccharide. Other examples of EPSs include amylovoran and stewartan in plant-pathogenic bacteria, as well as industrially used xanthan.
